Peptidoglycan biosynthesis in Rhizobacter koreensis

Class: Cell wall biogenesis. Proteins placed by automatic annotation (unreviewed entries).

Member: D-alanine--D-alanine ligase (EC 6.3.2.4). Genes: ddl (HQN59_24590, A0A7Y6NTB7)
  2 D-alanine + ATP = D-alanyl-D-alanine + ADP + phosphate + H(+) [RHEA:11224]
Member: UDP-N-acetylmuramate dehydrogenase (EC 1.3.1.98). Genes: murB (HQN59_15565, A0A7Y6NQ18)
  UDP-N-acetyl-alpha-D-muramate + NADP(+) = UDP-N-acetyl-3-O-(1-carboxyvinyl)-alpha-D-glucosamine + NADPH + H(+) [RHEA:12248]
Member: UDP-N-acetylmuramoyl-L-alanine--D-glutamate ligase (EC 6.3.2.9). Genes: murD (HQN59_24610, A0A7Y6TZ45)
  UDP-N-acetyl-alpha-D-muramoyl-L-alanine + D-glutamate + ATP = UDP-N-acetyl-alpha-D-muramoyl-L-alanyl-D-glutamate + ADP + phosphate + H(+) [RHEA:16429]
Member: UDP-N-acetylglucosamine 1-carboxyvinyltransferase (EC 2.5.1.7). Genes: murA (HQN59_12850, A0A7Y6NP43)
  phosphoenolpyruvate + UDP-N-acetyl-alpha-D-glucosamine = UDP-N-acetyl-3-O-(1-carboxyvinyl)-alpha-D-glucosamine + phosphate [RHEA:18681]
Member: UDP-N-acetylmuramate--L-alanine ligase (EC 6.3.2.8). Genes: murC (HQN59_24595, A0A7Y6NTA7)
  UDP-N-acetyl-alpha-D-muramate + L-alanine + ATP = UDP-N-acetyl-alpha-D-muramoyl-L-alanine + ADP + phosphate + H(+) [RHEA:23372]
Member: UDP-N-acetylmuramoyl-L-alanyl-D-glutamate--2,6-diaminopimelate ligase (EC 6.3.2.13). Genes: murE (HQN59_24625, A0A7Y6TZB4)
  UDP-N-acetyl-alpha-D-muramoyl-L-alanyl-D-glutamate + meso-2,6-diaminopimelate + ATP = UDP-N-acetyl-alpha-D-muramoyl-L-alanyl-gamma-D-glutamyl-meso-2,6-diaminopimelate + ADP + phosphate + H(+) [RHEA:23676]
Member: peptidoglycan glycosyltransferase (EC 2.4.99.28). Genes: HQN59_07650 (A0A7Y6NM40), mtgA (HQN59_08020, A0A7Y6NM43), pbpC (HQN59_19515, A0A7Y6NRQ0), rodA (HQN59_01595, A0A7Y6TUW9), ftsW (HQN59_24605, A0A7Y6TZA2)
  [GlcNAc-(1->4)-Mur2Ac(oyl-L-Ala-gamma-D-Glu-L-Lys-D-Ala-D-Ala)](n)-di-trans,octa-cis-undecaprenyl diphosphate + beta-D-GlcNAc-(1->4)-Mur2Ac(oyl-L-Ala-gamma-D-Glu-L-Lys-D-Ala-D-Ala)-di-trans,octa-cis-undecaprenyl diphosphate = [GlcNAc-(1->4)-Mur2Ac(oyl-L-Ala-gamma-D-Glu-L-Lys-D-Ala-D-Ala)](n+1)-di-trans,octa-cis-undecaprenyl diphosphate + di-trans,octa-cis-undecaprenyl diphosphate + H(+) [RHEA:23708]
Member: UDP-N-acetylmuramoyl-tripeptide--D-alanyl-D-alanine ligase (EC 6.3.2.10). Genes: murF (HQN59_24620, A0A7Y6TZA4)
  D-alanyl-D-alanine + UDP-N-acetyl-alpha-D-muramoyl-L-alanyl-gamma-D-glutamyl-meso-2,6-diaminopimelate + ATP = UDP-N-acetyl-alpha-D-muramoyl-L-alanyl-gamma-D-glutamyl-meso-2,6-diaminopimeloyl-D-alanyl-D-alanine + ADP + phosphate + H(+) [RHEA:28374]
Member: phospho-N-acetylmuramoyl-pentapeptide-transferase (EC 2.7.8.13). Genes: mraY (HQN59_24615, A0A7Y6TZ47)
  UDP-N-acetyl-alpha-D-muramoyl-L-alanyl-gamma-D-glutamyl-meso-2,6-diaminopimeloyl-D-alanyl-D-alanine + di-trans,octa-cis-undecaprenyl phosphate = di-trans,octa-cis-undecaprenyl diphospho-N-acetyl-alpha-D-muramoyl-L-alanyl-D-glutamyl-meso-2,6-diaminopimeloyl-D-alanyl-D-alanine + UMP [RHEA:28386]
Member: undecaprenyldiphospho-muramoylpentapeptide beta-N-acetylglucosaminyltransferase (EC 2.4.1.227). Genes: murG (HQN59_24600, A0A7Y6NT95)
  di-trans,octa-cis-undecaprenyl diphospho-N-acetyl-alpha-D-muramoyl-L-alanyl-D-glutamyl-meso-2,6-diaminopimeloyl-D-alanyl-D-alanine + UDP-N-acetyl-alpha-D-glucosamine = di-trans,octa-cis-undecaprenyl diphospho-[N-acetyl-alpha-D-glucosaminyl-(1->4)]-N-acetyl-alpha-D-muramoyl-L-alanyl-D-glutamyl-meso-2,6-diaminopimeloyl-D-alanyl-D-alanine + UDP + H(+) [RHEA:31227]
Other members. Genes: HQN59_06900 (A0A7Y6NLU8), ftsI (HQN59_24630, A0A7Y6NTK2), mrdA (HQN59_01590, A0A7Y6TUV4), HQN59_03805 (A0A7Y6TVC3), murJ (HQN59_15375, A0A7Y6TXG4)
